Organism: Sclerotinia sclerotiorum 1980 UF-70. Proteins placed by automatic annotation (unreviewed entries).

Other members. Genes: SS1G_01745 (A7E8W7)

Pathway: S-adenosylmethioninamine biosynthesis (amine and polyamine biosynthesis) in Sclerotinia sclerotiorum 1980 UF-70.
